A KEGG organism pathway
Organism: Brettanomyces nanus (Eukaryotes > Fungi > Ascomycetes > Pichiomycetes)
Derived from the reference map by orthology, which does not show that the pathway is active here.

[Reactions]
- L-Tyrosine <=> 3-(4-Hydroxyphenyl)pyruvate. L-Tyrosine + 2-Oxoglutarate <=> 3-(4-Hydroxyphenyl)pyruvate + L-Glutamate (R00734, EC 2.6.1.1, 2.6.1.5, 2.6.1.57, 2.6.1.9). Catalysed by histidinol-phosphate aminotransferase: FOA43_002460, FOA43_000028; aromatic amino acid aminotransferase I / 2-aminoadipate transaminase: FOA43_000076, FOA43_002087; aromatic amino acid aminotransferase II: FOA43_004514; aspartate aminotransferase, cytoplasmic: FOA43_004623; aspartate aminotransferase, mitochondrial: FOA43_000506.
- 3-(4-Hydroxyphenyl)pyruvate => Homogentisate. 3-(4-Hydroxyphenyl)pyruvate + Oxygen <=> Homogentisate + CO2 (R02521, EC 1.13.11.27). Catalysed by 4-hydroxyphenylpyruvate dioxygenase: FOA43_003862.
- 3,4-Dihydroxyphenylacetate => Homovanillate. S-Adenosyl-L-methionine + 3,4-Dihydroxyphenylacetate <=> S-Adenosyl-L-homocysteine + Homovanillate (R03304, EC 2.1.1.6). Catalysed by catechol O-methyltransferase: FOA43_002066.
- Tyramine => 4-Hydroxyphenylacetaldehyde. Tyramine + H2O + Oxygen <=> 4-Hydroxyphenylacetaldehyde + Ammonia + Hydrogen peroxide (R02382, EC 1.4.3.21). Catalysed by primary-amine oxidase: FOA43_003998.
- 3-Fumarylpyruvate => Pyruvate + Fumarate. 3-Fumarylpyruvate + H2O <=> Fumarate + Pyruvate (R01085, EC 3.7.1.5). Catalysed by acylpyruvate hydrolase: FOA43_000502.
- L-Tyrosine <=> 3-(4-Hydroxyphenyl)pyruvate. L-Tyrosine + Pyruvate <=> 3-(4-Hydroxyphenyl)pyruvate + L-Alanine (R09254, EC 2.6.1.58). Catalysed by aromatic amino acid aminotransferase II: FOA43_004514.
- Succinate semialdehyde => Succinate. Succinate semialdehyde + NAD+ + H2O <=> Succinate + NADH + H+ (R00713, EC 1.2.1.16). Catalysed by succinate-semialdehyde dehydrogenase / glutarate-semialdehyde dehydrogenase: FOA43_003790, FOA43_000308.
- Succinate semialdehyde => Succinate. Succinate semialdehyde + NADP+ + H2O <=> Succinate + NADPH + H+ (R00714, EC 1.2.1.16, 1.2.1.79). Catalysed by succinate-semialdehyde dehydrogenase / glutarate-semialdehyde dehydrogenase: FOA43_003790, FOA43_000308.
- Dopamine => 3,4-Dihydroxyphenylacetaldehyde. Dopamine + H2O + Oxygen <=> 3,4-Dihydroxyphenylacetaldehyde + Ammonia + Hydrogen peroxide (R04300, EC 1.4.3.21). Catalysed by primary-amine oxidase: FOA43_003998.
- Dopamine => 3-Methoxytyramine. S-Adenosyl-L-methionine + Dopamine <=> S-Adenosyl-L-homocysteine + 3-Methoxytyramine (R04301, EC 2.1.1.6). Catalysed by catechol O-methyltransferase: FOA43_002066.
- 3,4-Dihydroxymandelate <=> 3-Methoxy-4-hydroxymandelate. S-Adenosyl-L-methionine + 3,4-Dihydroxymandelate <=> S-Adenosyl-L-homocysteine + 3-Methoxy-4-hydroxymandelate (R04887, EC 2.1.1.6). Catalysed by catechol O-methyltransferase: FOA43_002066.
- L-Noradrenaline => L-Normetanephrine. S-Adenosyl-L-methionine + L-Noradrenaline <=> S-Adenosyl-L-homocysteine + L-Normetanephrine (R02534, EC 2.1.1.6). Catalysed by catechol O-methyltransferase: FOA43_002066.
- L-Adrenaline => L-Metanephrine. S-Adenosyl-L-methionine + L-Adrenaline <=> S-Adenosyl-L-homocysteine + L-Metanephrine (R02920, EC 2.1.1.6). Catalysed by catechol O-methyltransferase: FOA43_002066.
- 3,4-Dihydroxyphenylethyleneglycol <=> 3,4-Dihydroxymandelaldehyde. 3,4-Dihydroxyphenylethyleneglycol + NAD+ <=> 3,4-Dihydroxymandelaldehyde + NADH + H+ (R04880, EC 1.1.1.1). Catalysed by S-(hydroxymethyl)glutathione dehydrogenase / alcohol dehydrogenase: FLD1 (FOA43_004474); alcohol dehydrogenase, propanol-preferring: ADH4_2 (FOA43_003441), ADH1_1 (FOA43_001284), ADH1_2 (FOA43_001966), ADH4_1 (FOA43_002345).
- 3,4-Dihydroxyphenylethyleneglycol => 3-Methoxy-4-hydroxyphenylethyleneglycol. S-Adenosyl-L-methionine + 3,4-Dihydroxyphenylethyleneglycol <=> S-Adenosyl-L-homocysteine + 3-Methoxy-4-hydroxyphenylethyleneglycol (R04881, EC 2.1.1.6). Catalysed by catechol O-methyltransferase: FOA43_002066.

This pathway is Tyrosine metabolism - Brettanomyces nanus.
KEGG pathway bnn00350
Class: Metabolism > Amino acid metabolism
